Organism: Chara braunii
Source: MapMan bin assignment (PLAZA 5.0)

Component PsaK (1):
CBR_g39729

Component PsaL (1):
CBR_g27900

Component PsaN (1):
CBR_g45633

Component PsaD (1):
CBR_g29404

Component PsaE (1):
CBR_g17684

Component PsaF (1):
CBR_g568

Component PsaG (1):
CBR_g28070

Component PsaH (1):
CBR_g31512

MapMan bin: Photosynthesis > photophosphorylation > photosystem I > PS-I complex
Identifier: 1.1.4.2
Parent bin: Photosynthesis > photophosphorylation > photosystem I
Child terms with annotated genes: Photosynthesis > photophosphorylation > photosystem I > PS-I complex > component PsaK (1); Photosynthesis > photophosphorylation > photosystem I > PS-I complex > component PsaL (1); Photosynthesis > photophosphorylation > photosystem I > PS-I complex > component PsaN (1); Photosynthesis > photophosphorylation > photosystem I > PS-I complex > component PsaD (1); Photosynthesis > photophosphorylation > photosystem I > PS-I complex > component PsaE (1); Photosynthesis > photophosphorylation > photosystem I > PS-I complex > component PsaF (1); Photosynthesis > photophosphorylation > photosystem I > PS-I complex > component PsaG (1); Photosynthesis > photophosphorylation > photosystem I > PS-I complex > component PsaH (1)
